# Vesicle trafficking > post-Golgi trafficking > target membrane fusion > membrane fusion complexes > Qc-type SNARE components

Organism: Ananas comosus
Source: MapMan bin assignment (PLAZA 5.0)

Vesicle trafficking > post-Golgi trafficking > target membrane fusion > membrane fusion complexes > Qc-type SNARE components > SYP5-group component (2):
- LOC109713688 (syntaxin-52-like)
- Aco016227

Vesicle trafficking > post-Golgi trafficking > target membrane fusion > membrane fusion complexes > Qc-type SNARE components > SYP6-group component (3):
Aco003812, Aco020366, LOC109723641

Vesicle trafficking > post-Golgi trafficking > target membrane fusion > membrane fusion complexes > Qc-type SNARE components > SYP7-group component (1):
- Aco005962

Vesicle trafficking > post-Golgi trafficking > target membrane fusion > membrane fusion complexes > Qc-type SNARE components > Bs14-group component (2):
- LOC109727331 (bet1-like SNARE 1-1)
- LOC109728907 (bet1-like SNARE 1-1)

Vesicle trafficking > post-Golgi trafficking > target membrane fusion > membrane fusion complexes > Qc-type SNARE components > SFT12-group component (2):
LOC109721606, LOC109723183

Identifier: 22.3.5.1.4
Parent bin: Vesicle trafficking > post-Golgi trafficking > target membrane fusion > membrane fusion complexes
Child terms with annotated genes: Vesicle trafficking > post-Golgi trafficking > target membrane fusion > membrane fusion complexes > Qc-type SNARE components > SYP5-group component (2); Vesicle trafficking > post-Golgi trafficking > target membrane fusion > membrane fusion complexes > Qc-type SNARE components > SYP6-group component (3); Vesicle trafficking > post-Golgi trafficking > target membrane fusion > membrane fusion complexes > Qc-type SNARE components > SYP7-group component (1); Vesicle trafficking > post-Golgi trafficking > target membrane fusion > membrane fusion complexes > Qc-type SNARE components > Bs14-group component (2); Vesicle trafficking > post-Golgi trafficking > target membrane fusion > membrane fusion complexes > Qc-type SNARE components > SFT12-group component (2)
